Pseudomonas sp. VD9

Carbohydrate-active enzymes of this genome, by CAZy family (locus or protein name [GenBank protein]).
Taxonomy ID: 3342076
Lineage: cellular organisms; Bacteria; Pseudomonadati; Pseudomonadota; Gammaproteobacteria; Pseudomonadales; Pseudomonadaceae; Pseudomonas; unclassified Pseudomonas
Glycoside Hydrolases (GH) in 36 proteins; GlycosylTransferases (GT) in 44 proteins; Polysaccharide Lyases (PL) in 2 proteins; Carbohydrate Esterases (CE) in 4 proteins; Auxiliary Activitys (AA) in 2 proteins; Carbohydrate-Binding Modules (CBM) in 8 proteins

GH3 (3): ACEUKJ_02360 (NagZ) [XGU36664.1]; ACEUKJ_03470 (BglX) [XGU36859.1]; ACEUKJ_23465 [XGU34627.1]
GH13 (6): ACEUKJ_26955 [XGU35209.1]; ACEUKJ_06145 (fragment) [XGU37298.1]; ACEUKJ_27440 (TreS) [XGU35296.1]; ACEUKJ_30140 [XGU35750.1]; ACEUKJ_17830 (TreC) [XGU33689.1]; ACEUKJ_17830 (TreC) [XGU33689.1]
GH13+CBM20 (1): ACEUKJ_06150 (fragment) [XGU37299.1]
GH17 (1): ACEUKJ_01095 [XGU36457.1]
GH17+GT2 (1): ACEUKJ_04120 [XGU36966.1]
GH19 (1): ACEUKJ_04460 [XGU37026.1]
GH23 (3): ACEUKJ_14660 [XGU38694.1]; ACEUKJ_17850 (MltF) [XGU33693.1]; ACEUKJ_20035 [XGU34056.1]
GH23+CBM50+CBM50 (1): ACEUKJ_30495 [XGU35808.1]
GH24 (1): ACEUKJ_27365 [XGU35282.1]
GH33 (2): ACEUKJ_02100 [XGU36623.1]; ACEUKJ_17545 [XGU33637.1]
GH50 (1): ACEUKJ_03790 [XGU36914.1]
GH68 (1): ACEUKJ_32350 [XGU36116.1]
GH73 (2): ACEUKJ_20885 (FlgJ) [XGU34200.1]; ACEUKJ_20885 (FlgJ) [XGU34200.1]
GH77 (1): ACEUKJ_26960 (MalQ) [XGU35210.1]
GH102 (1): ACEUKJ_14355 [XGU38643.1]
GH103 (1): ACEUKJ_15960 (MltB) [XGU38899.1]
GH104 (2): ACEUKJ_25030 (fragment) [XGU34890.1]; ACEUKJ_25035 (fragment) [XGU34891.1]
GH186 (2): ACEUKJ_04350 [XGU37008.1]; ACEUKJ_09885 [XGU37891.1]
GHnc (3): ACEUKJ_22615 [XGU34488.1]; ACEUKJ_30700 [XGU35840.1]; ACEUKJ_06880 [XGU37415.1]
GT2 (16): ACEUKJ_09265 [XGU37793.1]; ACEUKJ_10235 (BcsA) [XGU37946.1]; ACEUKJ_31495 [XGU35971.1]; ACEUKJ_09475 [XGU37825.1]; ACEUKJ_04860 [XGU37093.1]; ACEUKJ_06765 [XGU37400.1]; ACEUKJ_00350 [XGU36350.1]; ACEUKJ_31445 [XGU35962.1]; ACEUKJ_32455 [XGU36131.1]; ACEUKJ_01775 [XGU36572.1]; ACEUKJ_28910 [XGU35548.1]; ACEUKJ_28055 (ArnC) [XGU35399.1]; ACEUKJ_20300 [XGU34100.1]; ACEUKJ_20350 [XGU34110.1]; ACEUKJ_01765 [XGU36570.1]; ACEUKJ_01765 [XGU36570.1]
GT4 (6): ACEUKJ_09270 [XGU37794.1]; ACEUKJ_31500 [XGU35972.1]; ACEUKJ_31430 [XGU35959.1]; ACEUKJ_00365 [XGU36353.1]; ACEUKJ_01795 [XGU36574.1]; ACEUKJ_01795 [XGU36574.1]
GT5 (1): ACEUKJ_26970 (GlgA) [XGU35212.1]
GT9 (1): ACEUKJ_09325 (WaaF) [XGU37802.1]
GT19 (1): ACEUKJ_04005 (LpxB) [XGU36947.1]
GT28 (1): ACEUKJ_05660 (MurG) [XGU37225.1]
GT30 (1): ACEUKJ_09215 (WaaA) [XGU37787.1]
GT35 (1): ACEUKJ_09985 [XGU37905.1]
GT51 (6): ACEUKJ_12295 (PbpC) [XGU38286.1]; ACEUKJ_17020 (MrcB) [XGU33555.1]; ACEUKJ_14020 (MtgA) [XGU38585.1]; ACEUKJ_08520 (PbpC) [XGU39112.1]; ACEUKJ_08520 (PbpC) [XGU39112.1]; ACEUKJ_14020 (MtgA) [XGU38585.1]
GT83 (3): ACEUKJ_28040 (ArnT) [XGU35396.1]; ACEUKJ_23635 (ArnT) [XGU34654.1]; ACEUKJ_23635 (ArnT) [XGU34654.1]
GT104 (1): ACEUKJ_01495 (EarP) [XGU36526.1]
GT119 (2): ACEUKJ_15955 (RodA) [XGU39166.1]; ACEUKJ_05665 (FtsW) [XGU37226.1]
GT121 (1): ACEUKJ_09260 [XGU39120.1]
GTnc (5): ACEUKJ_20320 [XGU34104.1]; ACEUKJ_28905 (WecB) [XGU35547.1]; ACEUKJ_30210 [XGU35761.1]; ACEUKJ_01780 [XGU36573.1]; ACEUKJ_31460 [XGU35965.1]
GTnc+GT2 (1): ACEUKJ_28900 [XGU35546.1]
PL1 (1): ACEUKJ_32355 (fragment) [XGU36117.1]
PL7 (1): ACEUKJ_14425 [XGU38653.1]
CE4 (1): ACEUKJ_21335 (PuuE) [XGU34278.1]
CE4+GH153 (1): ACEUKJ_11035 (PgaB) [XGU38080.1]
CE9 (2): ACEUKJ_17880 (NagA) [XGU33698.1]; ACEUKJ_17880 (NagA) [XGU33698.1]
CE11 (2): ACEUKJ_05630 (LpxC) [XGU37219.1]; ACEUKJ_05630 (LpxC) [XGU37219.1]
AA10+CBM73 (2): ACEUKJ_09620 (GbpA) [XGU37847.1]; ACEUKJ_14670 [XGU38696.1]
CBM48+GH13 (3): ACEUKJ_26965 (TreZ) [XGU35211.1]; ACEUKJ_26945 (GlgX) [XGU35207.1]; ACEUKJ_30130 (GlgB) [XGU35749.1]
CBM50 (1): ACEUKJ_09085 [XGU37765.1]